Organism: Ovis aries

Receptors in cell-cell communication lists:
- ITGAL: listed by ConnectomeDB2025; inferred from the human pair; PMID 11353828, 15023143, 15728350
- ITGAM: listed by ConnectomeDB2025; inferred from the human pair; PMID 10352278
- ITGB2 (Integrin beta-2): listed by ConnectomeDB2025; inferred from the human pair; PMID 11353828, 15728350, 9786897

Ligand: ENSOARG00020015296